A KEGG organism pathway
Organism: Fervidibacillus albus (Prokaryotes > Bacteria > Bacilli > Fervidibacillus)
Derived from the reference map by orthology, which does not show that the pathway is active here.
Only part of this genome's gene assignments is listed here.

Reaction sequence 1 (genes listed for only part of it)
Step 1: Nitrate => Nitrite. Nitrite + Acceptor + H2O <=> Nitrate + Reduced acceptor (R00798, EC 1.7.99.-). Catalysed by nitrate reductase / nitrite oxidoreductase, alpha subunit: OE104_12275; nitrate reductase / nitrite oxidoreductase, beta subunit: narH (OE104_12280); nitrate reductase gamma subunit: narI (OE104_12290). Alternatively: Nitrate + Hydroquinone <=> Nitrite + Quinone + H2O (R09497, EC 1.7.5.1). Catalysed by nitrate reductase / nitrite oxidoreductase, alpha subunit: OE104_12275; nitrate reductase / nitrite oxidoreductase, beta subunit: narH; nitrate reductase gamma subunit: narI.
Step 2: Nitrite => Ammonia. Reaction R00787 or R05712.

Further reactions
* Ammonia => L-Glutamine. ATP + L-Glutamate + Ammonia <=> ADP + Orthophosphate + L-Glutamine (R00253, EC 6.3.1.2). Catalysed by glutamine synthetase: glnA (OE104_05710).
* L-Glutamate <=> Ammonia. L-Glutamate + NADP+ + H2O <=> 2-Oxoglutarate + Ammonia + NADPH + H+ (R00248, EC 1.4.1.13). Catalysed by glutamate synthase (NADPH) large chain: gltB (OE104_08885).
* L-Glutamine => L-Glutamate. 2 L-Glutamate + NADP+ <=> L-Glutamine + 2-Oxoglutarate + NADPH + H+ (R00114, EC 1.4.1.13). Catalysed by glutamate synthase (NADPH) large chain: gltB.

Other genes on the map
* OE104_12270: NarK/NasA family nitrate transporter [K02575]

This pathway is Nitrogen metabolism - Fervidibacillus albus.
KEGG pathway faf00910
Class: Metabolism > Energy metabolism
